Receptor: CD5
Organism: Bos taurus
Protein name: T-cell surface glycoprotein CD5

Ligands in cell-cell communication lists:
- CD5 (T-cell surface glycoprotein CD5): listed by ConnectomeDB2025; inferred from the human pair; PMID 20952682
- CD5L: listed by ConnectomeDB2025; inferred from the human pair; PMID 9723705
- CD72: listed by ConnectomeDB2025; inferred from the human pair; PMID 1711157, 8757302, 8806810
- IL6 (Interleukin-6): listed by ConnectomeDB2025; inferred from the human pair; PMID 27096320